D-Amino acid metabolism - Vallitalea pronyensis
KEGG pathway vpy00470
Organism: Vallitalea pronyensis (Prokaryotes > Bacteria > Clostridia > Vallitalea)
Projected from a reference pathway through KEGG orthologs, so not all of it need apply to this organism.
Class: Metabolism > Metabolism of other amino acids

## Staphylopine biosynthesis, L-histidine => staphylopine (module M00949, partly present)
1. L-Histidine <=> D-Histidine (R12313, EC 5.1.1.24). Catalysed by histidine racemase: HZI73_24760.
2. D-Histidine => (2S)-2-Amino-4-{[(1R)-1-carboxy-2-(1H-imidazol-4-yl)ethyl]amino}butanoate. S-Adenosyl-L-methionine + D-Histidine <=> (2S)-2-Amino-4-{[(1R)-1-carboxy-2-(1H-imidazol-4-yl)ethyl]amino}butanoate + 5'-Methylthioadenosine (R12341, EC 2.5.1.152). Catalysed by histidine 2-aminobutanoyltransferase: HZI73_24755.
3. (2S)-2-Amino-4-{[(1R)-1-carboxy-2-(1H-imidazol-4-yl)ethyl]amino}butanoate => Staphylopine. Reaction R12237. No gene is listed for this step.

## Further reactions
  D-Ornithine <=> (2R,4S)-2,4-Diaminopentanoate (R02461, EC 5.4.3.5). Catalysed by D-ornithine 4,5-aminomutase subunit beta: HZI73_17660; D-ornithine 4,5-aminomutase subunit alpha: HZI73_17665.
  (2R,4S)-2,4-Diaminopentanoate <=> 2-Amino-4-oxopentanoic acid. (2R,4S)-2,4-Diaminopentanoate + H2O + NAD+ <=> 2-Amino-4-oxopentanoic acid + Ammonia + NADH + H+ (R04200, EC 1.4.1.12, 1.4.1.26). Catalysed by 2,4-diaminopentanoate dehydrogenase: HZI73_17680.
  (2R,4S)-2,4-Diaminopentanoate <=> 2-Amino-4-oxopentanoic acid. (2R,4S)-2,4-Diaminopentanoate + NADP+ + H2O <=> 2-Amino-4-oxopentanoic acid + NADPH + Ammonia + H+ (R04201, EC 1.4.1.12). Catalysed by 2,4-diaminopentanoate dehydrogenase: HZI73_17680.
  L-Alanine <=> D-Alanine (R00401, EC 5.1.1.1). Catalysed by alanine racemase: alr (HZI73_11585), alr (HZI73_13365).
  D-Alanine => D-Alanyl-D-alanine. ATP + 2 D-Alanine <=> ADP + Orthophosphate + D-Alanyl-D-alanine (R01150, EC 6.3.2.4). Catalysed by D-alanine-D-alanine ligase: HZI73_03480, HZI73_18610.
  L-Aspartate <=> D-Aspartate (R00491, EC 5.1.1.13). Catalysed by aspartate racemase: HZI73_05725.
  D-Glutamate => UDP-N-acetylmuramoyl-L-alanyl-D-glutamate. ATP + UDP-N-acetylmuramoyl-L-alanine + D-Glutamate <=> ADP + Orthophosphate + UDP-N-acetylmuramoyl-L-alanyl-D-glutamate (R02783, EC 6.3.2.9). Catalysed by UDP-N-acetylmuramoylalanine--D-glutamate ligase: HZI73_13305.
  N-Acetyl-D-glutamate <=> N-Acetyl-L-glutamate (R13097, EC 5.1.1.25). Catalysed by L-Ala-D/L-Glu epimerase / N-acetyl-D-glutamate racemase: HZI73_12340.
  L-Glutamate <=> D-Glutamate (R00260, EC 5.1.1.3). Catalysed by glutamate racemase: murI (HZI73_06860).
  L-Ornithine <=> D-Ornithine (R00672, EC 5.1.1.12). Catalysed by ornithine racemase: HZI73_17650.
  D-Proline => 5-Aminopentanoate. 5-Aminopentanoate <=> D-Proline (R02825, EC 1.4.1.12). Catalysed by 2,4-diaminopentanoate dehydrogenase: HZI73_17680.
  LL-2,6-Diaminoheptanedioate <=> meso-2,6-Diaminoheptanedioate (R02735, EC 5.1.1.7). Catalysed by diaminopimelate epimerase: HZI73_06550.
  meso-2,6-Diaminoheptanedioate => L-Lysine. meso-2,6-Diaminoheptanedioate <=> L-Lysine + CO2 (R00451, EC 4.1.1.20). Catalysed by diaminopimelate decarboxylase: lysA (HZI73_16735), lysA (HZI73_21130).
  D-Lysine <=> (2R,5S)-2,5-Diaminohexanoate (R02852, EC 5.4.3.3). Catalysed by beta-lysine 5,6-aminomutase alpha subunit: HZI73_17980; beta-lysine 5,6-aminomutase beta subunit: HZI73_17975.
  (2R,5S)-2,5-Diaminohexanoate => 2-Amino-5-oxohexanoate. (2R,5S)-2,5-Diaminohexanoate + H2O + NAD+ <=> 2-Amino-5-oxohexanoate + Ammonia + NADH + H+ (R04687, EC 1.4.1.12). Catalysed by 2,4-diaminopentanoate dehydrogenase: HZI73_17680.
  (2R,5S)-2,5-Diaminohexanoate => 2-Amino-5-oxohexanoate. (2R,5S)-2,5-Diaminohexanoate + H2O + NADP+ <=> 2-Amino-5-oxohexanoate + Ammonia + NADPH + H+ (R04688, EC 1.4.1.12). Catalysed by 2,4-diaminopentanoate dehydrogenase: HZI73_17680.

## Compounds on the reference map, across all species
Pyruvate; L-Glutamate; 2-Oxoglutarate; Oxaloacetate; Glycine; L-Alanine; L-Lysine; L-Aspartate; L-Arginine; L-Glutamine; L-Serine; L-Methionine; L-Ornithine; L-Phenylalanine; Acetaldehyde; L-Cysteine; D-Alanine; Putrescine; L-Histidine; L-Proline; Phenylpyruvate; L-Threonine; D-Glutamate; D-Aspartate; 5-Aminopentanoate; 2,5-Dioxopentanoate; D-Ornithine; N-Acetyl-L-glutamate; LL-2,6-Diaminoheptanedioate; meso-2,6-Diaminoheptanedioate; UDP-N-acetylmuramoyl-L-alanyl-D-glutamate; D-Lysine; D-Serine; D-Proline; D-Arginine; D-Cysteine; D-Glutamine; D-Threonine; D-Methionine; D-Alanyl-D-alanine; 5-Amino-2-oxopentanoic acid; Hydroxyproline; 4-Methylthio-2-oxobutanoic acid; Bacitracin; Cadaverine; D-Lombricine; 5-Oxo-D-proline; D-Phenylalanine; N-Phospho-D-lombricine; 6-Amino-2-oxohexanoate; 2-Amino-4-oxopentanoic acid; cis-4-Hydroxy-D-proline; 1-Pyrroline-2-carboxylate; 5-Guanidino-2-oxopentanoate; 5-D-Glutamyl-D-glutamyl-peptide; (2R,4S)-2,4-Diaminopentanoate; O-D-Alanyl-poly(ribitol phosphate); 1-Pyrroline-4-hydroxy-2-carboxylate; D-Alanyl-alanyl-poly(glycerolphosphate); (2R,5S)-2,5-Diaminohexanoate; N-Acetyl-D-phenylalanine; 2-Amino-5-oxohexanoate; Linatine; 2-Oxo-4-hydroxy-5-aminovalerate; Pyrrole-2-carboxylate; D-Histidine; Staphylopine; (2S)-2-Amino-4-{[(1R)-1-carboxy-2-(1H-imidazol-4-yl)ethyl]amino}butanoate; N-Acetyl-D-glutamate

## Related pathways
  Glycolysis / Gluconeogenesis; Citrate cycle (TCA cycle); Alanine, aspartate and glutamate metabolism; Glycine, serine and threonine metabolism; Cysteine and methionine metabolism; Lysine biosynthesis; Lysine degradation; Arginine and proline metabolism; Histidine metabolism; Phenylalanine metabolism; Peptidoglycan biosynthesis; Pyruvate metabolism
